Molybdopterin biosynthesis in Permianibacter aggregans

Class: Cofactor biosynthesis. Proteins placed by automatic annotation (unreviewed entries).

Member: molybdopterin synthase (EC 2.8.1.12). Genes: EV696_106122 (A0A4R6UP98)
  2 [molybdopterin-synthase sulfur-carrier protein]-C-terminal-Gly-aminoethanethioate + cyclic pyranopterin phosphate + H2O = molybdopterin + 2 [molybdopterin-synthase sulfur-carrier protein]-C-terminal Gly-Gly + 2 H(+) [RHEA:26333]
Member: molybdopterin adenylyltransferase (EC 2.7.7.75). Genes: EV696_101151 (A0A4R6UVD3)
  molybdopterin + ATP + H(+) = adenylyl-molybdopterin + diphosphate [RHEA:31331]
Member: molybdopterin molybdotransferase (EC 2.10.1.1). Genes: EV696_12817 (A0A4R6UAH9)
  adenylyl-molybdopterin + molybdate = Mo-molybdopterin + AMP + H(+) [RHEA:35047]
Member: GTP 3',8-cyclase (EC 4.1.99.22). Genes: moaA (EV696_12818, A0A4R6UEN4)
  GTP + AH2 + S-adenosyl-L-methionine = (8S)-3',8-cyclo-7,8-dihydroguanosine 5'-triphosphate + 5'-deoxyadenosine + L-methionine + A + H(+) [RHEA:49576]
Member: cyclic pyranopterin monophosphate synthase (EC 4.6.1.17). Genes: moaC (EV696_106124, A0A4R6UYH1)
  (8S)-3',8-cyclo-7,8-dihydroguanosine 5'-triphosphate = cyclic pyranopterin phosphate + diphosphate [RHEA:49580]
Other members. Genes: EV696_12815 (A0A4R6UCJ3), EV696_106123 (A0A4R6USP5)
